Benzoate degradation - Cystobacter fuscus
KEGG pathway cfus00362
Organism: Cystobacter fuscus (Prokaryotes > Bacteria > Myxococcota > Cystobacter)
The steps and any description are KEGG's general ones. This genome's genes are matched to them by orthology.
Class: Metabolism > Xenobiotics biodegradation and metabolism

[Reactions]
- 2-Oxo-2,3-dihydrofuran-5-acetate => 3-Oxoadipate. 2-Oxo-2,3-dihydrofuran-5-acetate + H2O <=> 3-Oxoadipate (R02991, EC 3.1.1.24). Catalysed by 3-oxoadipate enol-lactonase: CYFUS_001629, CYFUS_003043, CYFUS_005448, CYFUS_009410.
- Cyclohexane-1-carboxylate => trans-4-Hydroxycyclohexanecarboxylate. Cyclohexane-1-carboxylate + 2 Reduced ferredoxin + Oxygen + 2 H+ <=> trans-4-Hydroxycyclohexanecarboxylate + 2 Oxidized ferredoxin + H2O (R13327, EC 1.14.15.40). Catalysed by 3-phenylpropionate/trans-cinnamate dioxygenase ferredoxin reductase component: CYFUS_003345, CYFUS_005373; ferredoxin, 2Fe-2S: CYFUS_003344, CYFUS_006839.
- 2-Hydroxymuconate <=> gamma-Oxalocrotonate (R03966, EC 5.3.2.6). Catalysed by 4-oxalocrotonate tautomerase: CYFUS_004118.
- 3-Oxoadipyl-CoA => Succinyl-CoA + Acetyl-CoA. Succinyl-CoA + Acetyl-CoA <=> CoA + 3-Oxoadipyl-CoA (R00829, EC 2.3.1.16). Catalysed by acetyl-CoA acyltransferase: CYFUS_006963, CYFUS_007161.
- 2-Carboxy-2,5-dihydro-5-oxofuran-2-acetate <=> 2-Oxo-2,3-dihydrofuran-5-acetate. 2-Carboxy-2,5-dihydro-5-oxofuran-2-acetate <=> 2-Oxo-2,3-dihydrofuran-5-acetate + CO2 (R03470, EC 4.1.1.44). Catalysed by 4-carboxymuconolactone decarboxylase: CYFUS_005258.
- 3-Hydroxypimeloyl-CoA => 3-Oxopimeloyl-CoA. 3-Hydroxypimeloyl-CoA + NAD+ <=> 3-Oxopimeloyl-CoA + NADH + H+ (R05305, EC 1.1.1.35). Catalysed by 3-hydroxyacyl-CoA dehydrogenase / enoyl-CoA hydratase / 3-hydroxybutyryl-CoA epimerase: CYFUS_007160; 3-hydroxyacyl-CoA dehydrogenase: CYFUS_006964.
- 3-Oxopimeloyl-CoA => Glutaryl-CoA. 3-Oxopimeloyl-CoA + CoA <=> Glutaryl-CoA + Acetyl-CoA (R05586, EC 2.3.1.16). Catalysed by acetyl-CoA acyltransferase: CYFUS_006963, CYFUS_007161.
- Crotonoyl-CoA => (S)-3-Hydroxybutanoyl-CoA. (S)-3-Hydroxybutanoyl-CoA <=> Crotonoyl-CoA + H2O (R03026, EC 4.2.1.17). Catalysed by 3-hydroxyacyl-CoA dehydrogenase / enoyl-CoA hydratase / 3-hydroxybutyryl-CoA epimerase: CYFUS_007160.
- (S)-3-Hydroxybutanoyl-CoA => Acetoacetyl-CoA. (S)-3-Hydroxybutanoyl-CoA + NADP+ <=> Acetoacetyl-CoA + NADPH + H+ (R01976, EC 1.1.1.157). Catalysed by 3-hydroxybutyryl-CoA dehydrogenase: CYFUS_005048.
- Acetoacetyl-CoA => Acetyl-CoA. 2 Acetyl-CoA <=> CoA + Acetoacetyl-CoA (R00238, EC 2.3.1.16, 2.3.1.9). Catalysed by acetyl-CoA C-acetyltransferase: CYFUS_005057, CYFUS_009317; acetyl-CoA acyltransferase: CYFUS_006963, CYFUS_007161.
